Organism: Nitrosomonas ureae. Proteins placed by automatic annotation (unreviewed entries).

Sub-pathway: thiamine phosphate from 4-amino-2-methyl-5-diphosphomethylpyrimidine and 4-methyl-5-(2-phosphoethyl)-thiazole
Step 1 of 1: thiamine phosphate synthase (EC 2.5.1.3). Genes: thiE (SAMN05216406_11328, A0A1H2EJC7)
  4-methyl-5-(2-phosphooxyethyl)-thiazole + 4-amino-2-methyl-5-(diphosphooxymethyl)pyrimidine + H(+) = thiamine phosphate + diphosphate [RHEA:22328]
  2-(2-carboxy-4-methylthiazol-5-yl)ethyl phosphate + 4-amino-2-methyl-5-(diphosphooxymethyl)pyrimidine + 2 H(+) = thiamine phosphate + CO2 + diphosphate [RHEA:47848]
  2-[(2R,5Z)-2-carboxy-4-methylthiazol-5(2H)-ylidene]ethyl phosphate + 4-amino-2-methyl-5-(diphosphooxymethyl)pyrimidine + 2 H(+) = thiamine phosphate + CO2 + diphosphate [RHEA:47844]

Sub-pathway: thiamine diphosphate from thiamine phosphate
Step 1 of 1: thiamine-phosphate kinase (EC 2.7.4.16). Genes: thiL (SAMN05216406_10752, A0A0S3AH67)
  thiamine phosphate + ATP = thiamine diphosphate + ADP [RHEA:15913]

Not placed at a step:
Member: phosphomethylpyrimidine synthase (EC 4.1.99.17). Genes: thiC (SAMN05216406_10177, A0A0S3AHJ2)
  5-amino-1-(5-phospho-beta-D-ribosyl)imidazole + S-adenosyl-L-methionine = 4-amino-2-methyl-5-(phosphooxymethyl)pyrimidine + CO + 5'-deoxyadenosine + formate + L-methionine + 3 H(+) [RHEA:24840]
Member: thiazole synthase (EC 2.8.1.10). Genes: thiG (SAMN05216406_14411, A0A0S3ALZ9)
  [ThiS sulfur-carrier protein]-C-terminal-Gly-aminoethanethioate + 2-iminoacetate + 1-deoxy-D-xylulose 5-phosphate = [ThiS sulfur-carrier protein]-C-terminal Gly-Gly + 2-[(2R,5Z)-2-carboxy-4-methylthiazol-5(2H)-ylidene]ethyl phosphate + 2 H2O + H(+) [RHEA:26297]
Other members. Genes: SAMN05216406_11327 (A0A0S3AGP5), SAMN05216406_10572 (A0A0S3AI33)

Pathway: thiamine diphosphate biosynthesis (cofactor biosynthesis) in Nitrosomonas ureae.
